KBase model GCF_000025285.1: Propanoate metabolism
Organism: Archaeoglobus profundus DSM 5631
3 reactions and 2 genes.
The model file names no subsystems; reactions are grouped by the subsystem or pathway that their identifiers have in BiGG, VMH, KEGG or MetaCyc, so a group may be only a fragment of its pathway.

1. ATP:propanoate adenylyltransferase, EC 6.2.1.1, 6.2.1.17
   PPi + Propionyladenylate -> ATP + Propionate  (cytosol)
   Genes: ARCPR_RS05215 and acs and acs

2. Propanoate:CoA ligase (ADP-forming), EC 6.2.1.13
   ATP + CoA + Propionate <-> ADP + Phosphate + Propionyl-CoA  (cytosol)
   Genes: ARCPR_RS05215 and acs and acs

3. Propionyladenylate:CoA propionyltransferase, EC 6.2.1.1, 6.2.1.17
   CoA + Propionyladenylate -> AMP + H+ + Propionyl-CoA  (cytosol)
   Genes: ARCPR_RS05215 and acs and acs

Genes: ARCPR_RS05215, acs